FoF1-type ATP synthase in Lentilitoribacter Alg239-R112

Genome GCF_900537175.1 (Alphaproteobacteria); 8 of 12 orthologous groups present.

- AtpA, FoF1-type ATP synthase, alpha subunit (COG0056; EC 7.1.2.2): G3W54_RS11715 (WP_162653213.1, 509 aa)
- AtpD, FoF1-type ATP synthase, beta subunit (COG0055; EC 7.1.2.2): G3W54_RS11705 (WP_162653211.1, 510 aa)
- AtpG, FoF1-type ATP synthase, gamma subunit (COG0224; EC 7.1.2.2): G3W54_RS11710 (WP_162653212.1, 294 aa)
- AtpH, FoF1-type ATP synthase, delta subunit (COG0712; EC 7.1.2.2): G3W54_RS11720 (WP_174244227.1, 186 aa)
- AtpC, FoF1-type ATP synthase, epsilon subunit (COG0355; EC 7.1.2.2): G3W54_RS11700 (WP_162653210.1, 131 aa)
- AtpB, FoF1-type ATP synthase, membrane subunit a (COG0356; EC 7.1.2.2): G3W54_RS04875 (WP_162651997.1, 249 aa)
- AtpF, FoF1-type ATP synthase, membrane subunit b or b' (COG0711; EC 7.1.2.2): G3W54_RS04860 (WP_162653559.1, 159 aa), G3W54_RS04865 (WP_162651996.1, 190 aa)
- AtpZ, FoF1-type ATP synthase AtpZ/Atp1/AtpQ subunit, putative Ca2+/Mg2+ transporter (COG5336; EC 7.1.2.2): G3W54_RS04880 (WP_162651998.1, 106 aa)
Not found in this genome: AtpE (COG0636), AtpI (COG3312), Atp1 (COG5756), AtpR (COG5757)
